Organism: Digitaria exilis
Source: MapMan bin assignment (PLAZA 5.0)

Genes assigned to this bin (10):
Dexi3B01G0016080, Dexi2B01G0029940, Dexi9A01G0042840, Dexi3A01G0015790, Dexi9A01G0006970, Dexi9B01G0041940, Dexi3B01G0023940, Dexi3A01G0023270, Dexi9B01G0006420, Dexi9A01G0010540

MapMan bin: Cytoskeleton organisation > microtubular network > alpha-beta-Tubulin heterodimer > component alpha-Tubulin
Identifier: 20.1.1.1
Parent bin: Cytoskeleton organisation > microtubular network > alpha-beta-Tubulin heterodimer
